EMBL GEMs Tepidibacillus decaturensis Z9: genome-scale metabolic model of Tepidibacillus decaturensis Z9
Built automatically with CarveMe from the RefSeq genome (Machado et al. 2018, PMID 30192979).

The model has 1373 reactions, 1007 metabolites and 616 genes. Metabolites by compartment: cytosol 719, extracellular space 145, periplasm 143.
The model file names no subsystems; reactions are grouped by the subsystem or pathway that their identifiers have in BiGG, VMH, KEGG or MetaCyc, so a group may be only a fragment of its pathway.

Subsystems (reactions, genes):
- Exchange and demand reactions: 146, 0
- Cofactor and Prosthetic Group Biosynthesis: 104, 77
- Transport, Inner Membrane: 94, 22
- Glycerophospholipid metabolism: 94, 14
- Cell Envelope Biosynthesis: 89, 35
- Alternate Carbon Metabolism: 81, 63
- Nucleotide Salvage Pathway: 68, 36
- Transport: 64, 57
- Transport, Outer Membrane Porin: 62, 1
- Membrane Lipid Metabolism: 42, 13
- Transport, extracellular: 38, 24
- Arginine and proline metabolism: 25, 26
- Tyrosine, Tryptophan, and Phenylalanine Metabolism: 21, 26
- Inorganic Ion Transport and Metabolism: 20, 11
- Valine, leucine, and isoleucine metabolism: 18, 11
- Purine and Pyrimidine Biosynthesis: 18, 18
- Glycolysis / Gluconeogenesis: 18, 23
- Oxidative Phosphorylation: 18, 18
- Methionine Metabolism: 14, 7
- Reactions with no subsystem: 14, 12
- Murein Recycling: 13, 9
- Amino acids and related molecules: 13, 13
- Threonine and Lysine Metabolism: 13, 16
- Cysteine Metabolism: 11, 14
- Histidine metabolism: 11, 11
- Carbohydrates and related molecules: 11, 8
- Murein Biosynthesis: 11, 4
- Transport, Outer Membrane: 10, 1
- Citric Acid Cycle: 10, 15
- Pentose phosphate pathway: 10, 10
- Pyruvate metabolism: 9, 8
- Glycine and Serine Metabolism: 9, 9
- Valine, leucine and isoleucine degradation: 7, 7
- Nucleotides and nucleic acids: 7, 5
- Lipids: 6, 5
- Alanine and Aspartate Metabolism: 6, 8
- Folate Metabolism: 6, 4
- Anaplerotic Reactions: 6, 6
- NAD Metabolism: 6, 6
- Aromatic Compound degradation: 5, 0
- Pyrimidine metabolism: 5, 4
- Energy Metabolism: 5, 7
- Vitamins and Cofactor Biosynthesis: 5, 2
- PHAs Metabolism: 4, 0
- 4 hydroxyphenylacetate catabolism: 4, 1
- Coenzymes and prosthetic groups: 4, 3
- Nitrogen metabolism: 4, 1
- Methylglyoxal Metabolism: 4, 5
- Galactose metabolism: 4, 2
- Glycolysis: 3, 2
- Tyrosine metabolism: 3, 1
- Fatty Acid Degradation: 3, 4
- Nucleotide Metabolism: 3, 3
- Amino Acid Metabolism: 3, 3
- Butanoate metabolism: 3, 5
- Fatty acid activation: 3, 1
- Membrane bioenergetics: 3, 5
- Central Metabolism: 3, 4
- Putative Transporters: 3, 1
- Glyoxylate Metabolism: 3, 3
- TCA cycle: 3, 4
- Sulfur metabolism: 3, 0
- Propanoate metabolism: 2, 2
- Glycerolipid metabolism: 2, 2
- Purine metabolism: 2, 1
- Folate biosynthesis: 2, 2
- Riboflavin metabolism: 2, 2
- Polyprenyl Metabolism: 2, 1
- Fatty Acid Metabolism: 2, 0
- Glutamate metabolism: 2, 3
- Nitrite metabolism: 2, 2
- Starch and sucrose metabolism: 2, 2
- Biomass and maintenance functions: 2, 4
- Gluconeogenesis: 2, 1
- Pentose and glucuronate interconversions: 2, 1
- Glycine, serine, alanine, and threonine metabolism: 2, 1
- 1 2 Propanediol Catabolism: 1, 0
- Ubiquinone and other terpenoid-quinone biosynthesis: 1, 1
- Benzoate degradation: 1, 0
- Carbohydrate Metabolism: 1, 0
- Alternate Carbon, Butanediol Metabolism: 1, 4
- Nucleotides: 1, 1
- IMP Biosynthesis: 1, 1
- Stickland Reaction: 1, 1
- Ubiquinone Biosynthesis: 1, 1
- Starch metabolism: 1, 1
- Phenylalanine, tyrosine and tryptophan biosynthesis: 1, 2
- Secondary transporters: 1, 1
- Phenylacetyl-CoA pathway: 1, 0
- Fructose and mannose metabolism: 1, 1
- Wood Ljungadhl Pathway: 1, 2
- Phosphate and sulfur: 1, 0
- Respiratory chain: 1, 0
- Glycine, serine and threonine metabolism: 1, 2
- One carbon pool by folate: 1, 1
- Glycogen Metabolism: 1, 1
- Glyoxylate and dicarboxylate metabolism: 1, 1
- Nicotinate and nicotinamide metabolism: 1, 1
- Nitrate Reduction Pathway: 1, 0
- Phenylalanine metabolism: 1, 0
- CoA Biosynthesis: 1, 0
- Vitamin B6 metabolism: 1, 1
- ATP-driven transport: 1, 0
- Raffinose Metabolism: 1, 3
- Alternate Carbon source: 1, 2
- Cofactor Metabolism: 1, 1
- Glycogen and sucrose metabolism: 1, 1
- Alanine, aspartate and glutamate metabolism: 1, 1
- SUCC transport: 1, 1
- Cofactor and Prosthetic Group Metabolism: 1, 3
- Nucleotide interconversion: 1, 0
- Thiamine metabolism: 1, 0
- Tryptophan metabolism: 1, 1
- Aminosugar metabolism: 1, 2
- UREA CYCLE: 1, 0

Biomass reaction Biomass reaction: 0.000215957 10-Formyltetrahydrofolate + 0.497466 L-Alanine + 0.000215957 S-Adenosyl-L-methionine + 0.286451 L-Arginine + 0.233442 L-Asparagine + 0.233442 L-Aspartate + 52.4155 ATP + 0.00504062 Calcium + 0.00504062 Chloride + 0.000557809 Coenzyme A + 9.68419e-05 Co2+ + 0.129292 CTP + 0.000686609 Cu2+ + 0.0886878 L-Cysteine + 0.0253397 DATP + 0.0261638 DCTP + 0.0261638 DGTP + 0.0253397 DTTP + 0.000215957 Flavin adenine dinucleotide oxidized + 0.00650293 Fe2+ + 0.00756142 Fe3+ + 0.254849 L-Glutamine + 0.254849 L-Glutamate + 0.59329 Glycine + 0.208303 GTP + 47.0666 H2O + 0.0917461 L-Histidine + 0.281354 L-Isoleucine + 0.189029 Potassium + 0.436303 L-Leucine + 0.332324 L-Lysine + 0.148832 L-Methionine + 0.00840103 Magnesium + 0.000215957 5,10-Methylenetetrahydrofolate + 0.000669178 Mn2+ + 9.68419e-05 Menaquinol 8 + 0.00177318 Nicotinamide adenine dinucleotide + 0.000432883 Nicotinamide adenine dinucleotide phosphate + 0.179414 L-Phenylalanine + 0.214074 L-Proline + 0.000215957 Pyridoxal 5'-phosphate + 0.000215957 Riboflavin + 0.208977 L-Serine + 0.004201 Sulfate + 0.000215957 5,6,7,8-Tetrahydrofolate + 0.000215957 Thiamine diphosphate + 0.245675 L-Threonine + 0.0550478 L-Tryptophan + 0.133541 L-Tyrosine + 0.0968419 Undecaprenyl-diphospho-N-acetylmuramoyl-(N-acetylglucosamine)-L-ala-D-glu-meso-2,6-diaminopimeloyl-D-ala-D-ala + 0.139553 UTP + 0.409798 L-Valine + 0.000330231 Zinc => 52.2462 ADP + 52.2462 H+ + 52.242 Phosphate + 0.749462 Diphosphate